One subsystem of EMBL GEMs Chryseobacterium wanjuense DSM 17724, a genome-scale metabolic model of Chryseobacterium wanjuense DSM 17724: 7 reactions and 7 genes.
The model file names no subsystems; reactions are grouped by the subsystem or pathway that their identifiers have in BiGG, VMH, KEGG or MetaCyc, so a group may be only a fragment of its pathway.

1. Acetyl CoA C acyltransferase  decanoyl CoA, EC 2.3.1.16
   Acetyl-CoA + Decanoyl CoA ⇌ 3-Oxododecanoyl-CoA + Coenzyme A  (cytosol)
   Genes: WP_089791318.1

2. Acetyl CoA C acyltransferase  dodecanoyl CoA
   Acetyl-CoA + Dodecanoyl CoA n C120CoA ⇌ 3-Oxotetradecanoyl-CoA + Coenzyme A  (cytosol)
   Genes: WP_089791318.1

3. Acyl CoA dehydrogenase  2 methylbutnoyl CoA, EC 1.3.99.2
   O2 + 2 2-Methylbutanoyl-CoA → 2 H2O + 2 Trans-2-Methylbut-2-enoyl-CoA  (cytosol)
   Genes: WP_089791250.1 or WP_089791320.1

4. Acyl CoA dehydrogenase  decanoyl CoA, EC 1.1.1, 1.3.99.3
   Nicotinamide adenine dinucleotide + Decanoyl CoA ⇌ Trans-Dec-2-enoyl-CoA + H+ + Nicotinamide adenine dinucleotide - reduced  (cytosol)
   Genes: WP_089792446.1

5. Acyl CoA dehydrogenase  dodecanoyl CoA
   Nicotinamide adenine dinucleotide + Dodecanoyl CoA n C120CoA ⇌ H+ + Nicotinamide adenine dinucleotide - reduced + Trans Dodec 2 enoyl CoA  (cytosol)
   Genes: WP_089792446.1

6. 3 hydroxyacyl CoA dehydrogenase
   Nicotinamide adenine dinucleotide + 3-Hydroxy-2-methylpropanoate → H+ + Nicotinamide adenine dinucleotide - reduced + S Methylmalonate semialdehyde  (cytosol)
   Genes: WP_089791317.1

7. B-ketoacyl synthetase (n-C14:0), EC 2.3.1.41
   Acetyl-CoA + 17 H+ + 6 Malonyl-CoA + 12 Nicotinamide adenine dinucleotide phosphate - reduced → 6 CO2 + 7 Coenzyme A + 5 H2O + 12 Nicotinamide adenine dinucleotide phosphate + Tetradecanoate (n-C14:0)  (cytosol)
   Genes: WP_089790578.1 and WP_089793633.1

Genes: WP_089791318.1, WP_089791250.1, WP_089791320.1, WP_089792446.1, WP_089791317.1, WP_089790578.1, WP_089793633.1

Subsystem: Lipids